Organism: Nocardia nova. Proteins placed by automatic annotation (unreviewed entries).

Other members. Genes: rfbD (C5F51_23240, A0A2S6A1T9)

Pathway: dTDP-L-rhamnose biosynthesis (carbohydrate biosynthesis) in Nocardia nova.
